MapMan bin: Protein biosynthesis > organelle machinery > translation termination
Species: Beta vulgaris subsp. vulgaris
Database: MapMan bin assignment (MapMan store resource 534)
Identifier: 17.6.5
Parent bin: Protein biosynthesis > organelle machinery
Child terms with annotated genes: Protein biosynthesis > organelle machinery > translation termination > peptide chain release factor (PrfA) (2); Protein biosynthesis > organelle machinery > translation termination > peptide chain release factor (PrfB) (3); Protein biosynthesis > organelle machinery > translation termination > ribosome recycling factor (RRF) (2)

Protein biosynthesis > organelle machinery > translation termination > peptide chain release factor (PrfA) (2):
bv5_122670_ojhr, bv7_164530_fqwy

Protein biosynthesis > organelle machinery > translation termination > peptide chain release factor (PrfB) (3):
- bv3_062270_hnpf
- bv4_074830_kzem
- bv4_076760_zezf

Protein biosynthesis > organelle machinery > translation termination > ribosome recycling factor (RRF) (2):
bv4_084210_ngth, bv5_108810_gpmp
